Organism: Cardamine hirsuta
Source: MapMan bin assignment (PLAZA 5.0)

Genes assigned to this bin (1):
- CARHR023320

MapMan bin: Coenzyme metabolism > thiamine pyrophosphate biosynthesis > hydroxymethylpyrimidine diphosphate biosynthesis > bifunctional hydroxymethylpyrimidine kinase and thiamine-phosphate diphosphorylase (Th1)
Identifier: 7.2.1.2
Parent bin: Coenzyme metabolism > thiamine pyrophosphate biosynthesis > hydroxymethylpyrimidine diphosphate biosynthesis
